Lipid metabolism > lipid trafficking > fatty acid transporter (ABCA)
Oropetium thomaeum, MapMan bin assignment (PLAZA 5.0)

Identifier: 5.8.5
Parent bin: Lipid metabolism > lipid trafficking

Genes assigned to this bin (1):
- Ot_Chr9_g02377
